glutathione biosynthesis

Organism: Miscanthus sinensis
Source: MsinensisCyc enzyme list, placed on PMN pathways by enzyme name (computationally predicted pathway/genome database)

Reaction steps:
1. L-glutamate + L-cysteine + ATP => γ-L-glutamyl-L-cysteine + ADP + phosphate + H+ (EC 6.3.2.2; GLUTCYSLIG-RXN)
   no enzyme is linked to this step in the database
2. glycine + γ-L-glutamyl-L-cysteine + ATP => glutathione + ADP + phosphate + H+ (EC 6.3.2.3; GLUTATHIONE-SYN-RXN)
   enzyme: glutathione synthetase, encoded by Misin15G101700, Misin15G123100, Misin14G081800, Misin14G103700, Misin09G194600

Genes (5): Misin15G101700, Misin15G123100, Misin14G081800, Misin14G103700, Misin09G194600

Identifier: GLUTATHIONESYN-PWY
Pathway class: Reductant Biosynthesis
Part of: γ-glutamyl cycle
Evidence in the reference record: experimental

Summary (from the reference record of this pathway):
General background: The tripeptide thiol glutathione (GSH; L-γ-glutamyl-L-cysteinylglycine) is ubiquitous in the vast majority of organisms. It is considered the most abundant low-molecular weight plant thiol reaching concentrations up to 2-3 mM in the cytoplasm [PMID 11489184]. In plants glutathione is linked to many processes, particularly to such involved in protection against a variety of environmental stresses [PMID 1530873]. Glutathione is an antioxidant that counteracts reactive oxygen species thus reducing oxidative stress. It is recognized as a major player in detoxifying xenobiotics [PMID 16665956] by forming less reactive or storage conjugates catalyzed by GHS S-transferases [PMID 15012285]. Glutathione has also been reported to detoxify air pollutants such as ozone and sulfur dioxide [PMID 16668420]. GHS is discussed as important storage form of reduced sulfur regulating inter-organ sulfur allocation and its biosynthesis seems to be coupled with the sulfate assimilation pathway (see sulfate reduction II (assimilatory)) [PMID 12481075]. Moreover, glutathione appears to act as signaling compound and its homeostasis is crucial for various pathways involved in cellular defense and sulfur metabolism [PMID 11997376]. Another main function of glutathione is to dispose supra-optimal concentrations of heavy metals such as cadmium that might affect enzyme functions and metabolic networks in plants. As a precursor for phytochelatin, the principal metal-binding agent in plants, glutathione is considered a vital component for the detoxification of heavy metals [PMID 16594069] [PMID 11402187]. About the pathway: The biosynthesis of glutathione is universally catalyzed in all organisms by two enzymes, glutamate-cysteine ligase [PMID 7937837] [PMID 15180996] regarded as the rate-limiting step of the pathway [PMID 1112810] and glutathione synthetase [PMID 8612643] [PMID 8914526] [PMID 15302873]. Those two steps comprise the conversion of L- glutamate, L-cysteine, glycine and 2 ATP to glutathione. The regulation of the plant enzymes is unlike those reported from other eucaryotes. For the glutamate-cysteine ligase a conformational change has been observed as means to modify enzyme activities in response to redox conditions. That differs from mammalian enzymes that regulate activity through a regulatory subunit of the enzyme [PMID 15180996].
